TCA cycle in Acidocella MX-AZ03

Genome GCF_027626035.1 (Alphaproteobacteria); 11 of 16 orthologous groups present.

- GltA, Citrate synthase (COG0372; EC 2.3.3.16): GT370_RS07015 (WP_008492501.1, 436 aa), GT370_RS12160 (WP_008494365.1, 382 aa)
  oxaloacetate + acetyl-CoA + H2O = citrate + CoA + H(+)
- AcnA, Aconitase A (COG1048; EC 4.2.1.3): GT370_RS06715 (WP_008492560.1, 895 aa), GT370_RS07090 (WP_008492486.1, 865 aa)
  citrate = D-threo-isocitrate
- LeuB, Isocitrate dehydrogenase (COG0473; EC 1.1.1.42): GT370_RS02880 (WP_008493307.1, 492 aa), GT370_RS19605 (WP_270183613.1, 48 aa)
  D-threo-isocitrate + NADP(+) = 2-oxoglutarate + CO2 + NADPH
- SucA, 2-oxoglutarate dehydrogenase complex, dehydrogenase (E1) component (COG0567; EC 1.2.4.2): GT370_RS17390 (WP_008495135.1, 953 aa)
  N(6)-[(R)-lipoyl]-L-lysyl-[protein] + 2-oxoglutarate + H(+) = N(6)-[(R)-S(8)-succinyldihydrolipoyl]-L-lysyl-[protein] + CO2
- SucD, Succinyl-CoA synthetase, alpha subunit (COG0074; EC 6.2.1.5): GT370_RS17385 (WP_008495134.1, 291 aa)
  succinate + ATP + CoA = succinyl-CoA + ADP + phosphate
- SucC, Succinyl-CoA synthetase, beta subunit (COG0045; EC 6.2.1.5): GT370_RS17380 (WP_008495132.1, 398 aa)
  succinate + ATP + CoA = succinyl-CoA + ADP + phosphate
- SdhA, Succinate dehydrogenase, flavoprotein subunit (COG1053; EC 1.3.5.1): GT370_RS12660 (WP_008494265.1, 465 aa), GT370_RS14895 (WP_270183313.1, 556 aa), GT370_RS14915 (WP_270183316.1, 148 aa), GT370_RS14920 (WP_270184412.1, 412 aa)
  a quinone + succinate = fumarate + a quinol
- SdhB/FrdB, Succinate dehydrogenase, Fe-S protein subunit (COG0479; EC 1.3.5.1): GT370_RS03690 (WP_008493150.1, 260 aa)
  a quinone + succinate = fumarate + a quinol
- FumC, Fumarase hydratase, class II (COG0114; EC 4.2.1.2): GT370_RS04995 (WP_270183977.1, 460 aa)
  (S)-malate = fumarate + H2O
- Mdh, Malate dehydrogenase (COG0039; EC 1.1.1.37): GT370_RS17420 (WP_008495140.1, 326 aa)
  (S)-malate + NAD(+) = oxaloacetate + NADH + H(+)
- AllD, Malate dehydrogenase (COG2055; EC 1.1.1.37): GT370_RS20005 (WP_008495512.1, 323 aa)
  (S)-malate + NAD(+) = oxaloacetate + NADH + H(+)
Not found in this genome: AcnB (COG1049), Icd (COG0538), IcdM (COG2838), TtdA (COG1951), FumA (COG1838)
